Menaquinone biosynthesis in Cruoricaptor ignavus M1214

Genome GCF_014961145.1 (Bacteroidota); 7 of 12 orthologous groups present.

- MenF, Isochorismate synthase (COG1169; EC 5.4.4.2): IMZ16_RS09290 (WP_193439803.1, 316 aa)
- MenD, 2-succinyl-5-enolpyruvyl-6-hydroxy-3-cyclohexene-1-carboxylate synthase (COG1165; EC 2.2.1.9): IMZ16_RS06570 (WP_193439373.1, 565 aa)
- MenH, 2-succinyl-6-hydroxy-2,4-cyclohexadiene-1-carboxylate synthase (COG0596; EC 4.2.99.20): IMZ16_RS06680 (WP_193439390.1, 252 aa), IMZ16_RS08195 (WP_193439641.1, 251 aa), IMZ16_RS09345 (WP_193439813.1, 259 aa)
- MenE/FadK, O-succinylbenzoic acid-CoA ligase (COG0318; EC 6.2.1.26): IMZ16_RS08790 (WP_193439726.1, 365 aa)
- MenB, 1,4-dihydroxy-2-naphthoyl-CoA synthase (COG0447; EC 4.1.3.36): IMZ16_RS10025 (WP_193439920.1, 279 aa)
- FadM, 1,4-dihydroxy-2-naphthoyl-CoA hydrolase (COG0824; EC 3.1.2.28): IMZ16_RS01255 (WP_193440174.1, 140 aa), IMZ16_RS02915 (WP_227411550.1, 133 aa), IMZ16_RS06280 (WP_193439327.1, 169 aa), IMZ16_RS07940 (WP_193439603.1, 163 aa)
- MenA, 1,4-dihydroxy-2-naphthoate polyprenyltransferase (COG1575; EC 2.5.1.74): IMZ16_RS10040 (WP_193439923.1, 315 aa)
Not found in this genome: MenC (COG1441), MqnA (COG1427), Add (COG1816), MtnN (COG0775), MqnD (COG2107)
